# Glycosphingolipid biosynthesis - ganglio series - Kwoniella europaea
KEGG pathway ker00604
Organism: Kwoniella europaea (Eukaryotes > Fungi > Basidiomycetes > Tremellomycetes)
Projected from a reference pathway through KEGG orthologs, so not all of it need apply to this organism.
Class: Metabolism > Glycan biosynthesis and metabolism

## Genes
* V865_007288 (91106089): (RefSeq) uncharacterized protein [K03372; EC 2.3.1.-]
